# Glyoxylate and dicarboxylate metabolism - Arthrobacter polaris
KEGG pathway apoa00630
Organism: Arthrobacter polaris (Prokaryotes > Bacteria > Actinomycetota > Arthrobacter)
The steps and any description are KEGG's general ones. This genome's genes are matched to them by orthology.
Only part of this genome's gene assignments is listed here.
Class: Metabolism > Carbohydrate metabolism

[Glyoxylate cycle (module M00012, complete in this genome)]
(1) Acetyl-CoA + Oxaloacetate <=> Citrate. Citrate + CoA <=> Acetyl-CoA + H2O + Oxaloacetate (R00351, EC 2.3.3.1, 2.3.3.5). Catalysed by citrate synthase: J0916_11230; 2-methylcitrate synthase: J0916_04295.
(2) Citrate <=> cis-Aconitate. Citrate <=> cis-Aconitate + H2O (R01325, EC 4.2.1.3). Catalysed by aconitate hydratase A / 2-methylisocitrate dehydratase: J0916_04900, J0916_06530.
(3) cis-Aconitate <=> Isocitrate. Isocitrate <=> cis-Aconitate + H2O (R01900, EC 4.2.1.3). Catalysed by aconitate hydratase A / 2-methylisocitrate dehydratase: J0916_04900, J0916_06530.
(4) Isocitrate => Glyoxylate. Isocitrate <=> Succinate + Glyoxylate (R00479, EC 4.1.3.1). Catalysed by isocitrate/methylisocitrate lyase: aceA (J0916_16195).
(5) Acetyl-CoA + Glyoxylate <=> (S)-Malate. (S)-Malate + CoA <=> Acetyl-CoA + H2O + Glyoxylate (R00472, EC 2.3.3.9). Catalysed by malate synthase: aceB (J0916_00960), J0916_16190.
(6) (S)-Malate <=> Oxaloacetate. (S)-Malate + NAD+ <=> Oxaloacetate + NADH + H+ (R00342, EC 1.1.1.37). Catalysed by malate dehydrogenase: J0916_11415.

[Further reactions]
- Acetyl-CoA => Acetoacetyl-CoA. 2 Acetyl-CoA <=> CoA + Acetoacetyl-CoA (R00238, EC 2.3.1.9). Catalysed by acetyl-CoA C-acetyltransferase: J0916_06710, J0916_06850, J0916_10680, J0916_12285.
- Propanoyl-CoA => (S)-Methylmalonyl-CoA. ATP + Propanoyl-CoA + HCO3- <=> ADP + Orthophosphate + (S)-Methylmalonyl-CoA (R01859, EC 6.4.1.3). Catalysed by acetyl-CoA/propionyl-CoA/long-chain acyl-CoA carboxylase, biotin carboxylase, biotin carboxyl carrier protein: J0916_02715; propionyl-CoA/long-chain acyl-CoA carboxylase carboxyl transferase subunit: J0916_02920.
- Glycolate + Oxygen <=> Glyoxylate + Hydrogen peroxide (R00475, EC 1.1.3.15). Catalysed by glycolate dehydrogenase FAD-linked subunit: J0916_16915.
- Hydrogen peroxide => Oxygen. 2 Hydrogen peroxide <=> Oxygen + 2 H2O (R00009, EC 1.11.1.6). Catalysed by catalase: J0916_12685.
- Glycine => L-Serine. 5,10-Methylenetetrahydrofolate + Glycine + H2O <=> Tetrahydrofolate + L-Serine (R00945, EC 2.1.2.1). Catalysed by glycine hydroxymethyltransferase: J0916_01920.
- Hydroxypyruvate => D-Glycerate. D-Glycerate + NAD+ <=> Hydroxypyruvate + NADH + H+ (R01388, EC 1.1.1.26). Catalysed by glyoxylate reductase: J0916_13530.
- Glycine => Ammonia. Glycine + Tetrahydrofolate + NAD+ <=> 5,10-Methylenetetrahydrofolate + Ammonia + CO2 + NADH + H+ (R01221, EC 1.4.1.27). Catalysed by glycine cleavage system P protein (glycine dehydrogenase): gcvP (J0916_04460); glycine cleavage system P protein (glycine dehydrogenase) subunit 1: gcvPA (J0916_00590); glycine cleavage system P protein (glycine dehydrogenase) subunit 2: gcvPB (J0916_00595); dihydrolipoyl dehydrogenase: lpdA (J0916_04745); glycine cleavage system T protein (aminomethyltransferase): gcvT (J0916_04755); glycine cleavage system H protein: gcvH (J0916_04430).
- Glyoxylate => 2-Hydroxy-3-oxopropanoate. 2 Glyoxylate <=> 2-Hydroxy-3-oxopropanoate + CO2 (R00013, EC 4.1.1.47). Catalysed by tartronate-semialdehyde synthase: gcl (J0916_00930).
- 2-Oxoglutarate + Glyoxylate => 2-Hydroxy-3-oxoadipate. 2-Hydroxy-3-oxoadipate + CO2 <=> 2-Oxoglutarate + Glyoxylate (R00474, EC 2.2.1.5). Catalysed by multifunctional 2-oxoglutarate metabolism enzyme: J0916_09875.
- Glycolate => Glyoxylate. Glycolate + Acceptor <=> Glyoxylate + Reduced acceptor (R00476, EC 1.1.99.14). Catalysed by glycolate dehydrogenase FAD-linked subunit: J0916_16915.
- Glycolate <=> Glyoxylate. Glycolate + NAD+ <=> Glyoxylate + NADH + H+ (R00717, EC 1.1.1.26). Catalysed by glyoxylate reductase: J0916_13530.
- L-Glutamate => L-Glutamine. ATP + L-Glutamate + Ammonia <=> ADP + Orthophosphate + L-Glutamine (R00253, EC 6.3.1.2). Catalysed by glutamine synthetase: J0916_04660, glnA (J0916_04695).
- Hydroxypyruvate <=> 2-Hydroxy-3-oxopropanoate (R01394, EC 5.3.1.22). Catalysed by hydroxypyruvate isomerase: J0916_00940.
- D-Glycerate <=> 2-Hydroxy-3-oxopropanoate. D-Glycerate + NAD+ <=> 2-Hydroxy-3-oxopropanoate + NADH + H+ (R01745, EC 1.1.1.60). Catalysed by 2-hydroxy-3-oxopropionate reductase: J0916_00935.
- D-Glycerate <=> 2-Hydroxy-3-oxopropanoate. D-Glycerate + NADP+ <=> 2-Hydroxy-3-oxopropanoate + NADPH + H+ (R01747, EC 1.1.1.60). Catalysed by 2-hydroxy-3-oxopropionate reductase: J0916_00935.
- D-Glycerate => 2-Phospho-D-glycerate. D-Glycerate + ATP <=> 2-Phospho-D-glycerate + ADP (R08572, EC 2.7.1.165). Catalysed by glycerate 2-kinase: J0916_14305.
- Acetate => Acetyl-CoA. ATP + Acetate + CoA <=> AMP + Diphosphate + Acetyl-CoA (R00235, EC 6.2.1.1). Catalysed by acetyl-CoA synthetase: J0916_09935, J0916_13790, acs (J0916_15905).
- N-Formylderivatives => Formate. 10-Formyltetrahydrofolate + H2O <=> Formate + Tetrahydrofolate (R00944, EC 3.5.1.10). Catalysed by formyltetrahydrofolate deformylase: purU (J0916_01915).

[Modules complete in this genome]
- Glyoxylate cycle (M00012)
- Glycine cleavage system (M00621)
